# Vitamin B6 metabolism - Ferrovibrio terrae
KEGG pathway fer00750
Organism: Ferrovibrio terrae (Prokaryotes > Bacteria > Alphaproteobacteria > Ferrovibrio)
Derived from the reference map by orthology, which does not show that the pathway is active here.
Class: Metabolism > Metabolism of cofactors and vitamins

## Pyridoxal phosphate biosynthesis, erythrose-4P => pyridoxal-P (module M00124, partly present)
1. D-Erythrose 4-phosphate <=> 4-Phospho-D-erythronate. Reaction R01825. No gene is listed for this step.
2. 4-Phospho-D-erythronate <=> 2-Oxo-3-hydroxy-4-phosphobutanoate. Reaction R04210. No gene is listed for this step.
3. 2-Oxo-3-hydroxy-4-phosphobutanoate <=> O-Phospho-4-hydroxy-L-threonine. O-Phospho-4-hydroxy-L-threonine + 2-Oxoglutarate <=> 2-Oxo-3-hydroxy-4-phosphobutanoate + L-Glutamate (R05085, EC 2.6.1.52). Catalysed by phosphoserine aminotransferase: FNB15_01210.
4. O-Phospho-4-hydroxy-L-threonine => 2-Amino-3-oxo-4-phosphonooxybutyrate. O-Phospho-4-hydroxy-L-threonine + NAD+ <=> 2-Amino-3-oxo-4-phosphonooxybutyrate + NADH + H+ (R05681, EC 1.1.1.262). Catalysed by 4-hydroxythreonine-4-phosphate dehydrogenase: pdxA (FNB15_19320).
5. 2-Amino-3-oxo-4-phosphonooxybutyrate => 3-Amino-2-oxopropyl phosphate. 2-Amino-3-oxo-4-phosphonooxybutyrate <=> 3-Amino-2-oxopropyl phosphate + CO2 (R07406, EC 1.1.1.262). Catalysed by 4-hydroxythreonine-4-phosphate dehydrogenase: pdxA.
6. 3-Amino-2-oxopropyl phosphate => Pyridoxine phosphate. 3-Amino-2-oxopropyl phosphate + 1-Deoxy-D-xylulose 5-phosphate <=> Pyridoxine phosphate + Orthophosphate + 2 H2O (R05838, EC 2.6.99.2). Catalysed by pyridoxine 5-phosphate synthase: FNB15_17025.
7. Pyridoxine phosphate => Pyridoxal phosphate. Pyridoxine phosphate + Oxygen <=> Hydrogen peroxide + Pyridoxal phosphate (R00278, EC 1.4.3.5). Catalysed by pyridoxamine 5'-phosphate oxidase: pdxH (FNB15_08530).

## Further reactions
  O-Phospho-4-hydroxy-L-threonine => 4-Hydroxy-L-threonine. O-Phospho-4-hydroxy-L-threonine + H2O <=> 4-Hydroxy-L-threonine + Orthophosphate (R05086, EC 4.2.3.1). Catalysed by threonine synthase: FNB15_05125, FNB15_12215.
  Pyridoxal => Pyridoxal phosphate. ATP + Pyridoxal <=> ADP + Pyridoxal phosphate (R00174, EC 2.7.1.35). Catalysed by pyridoxine kinase: FNB15_04080.
  Pyridoxine <=> Pyridoxal. Pyridoxine + Oxygen <=> Pyridoxal + Hydrogen peroxide (R01711, EC 1.4.3.5). Catalysed by pyridoxamine 5'-phosphate oxidase: pdxH.
  Pyridoxine => Pyridoxine phosphate. ATP + Pyridoxine <=> ADP + Pyridoxine phosphate (R01909, EC 2.7.1.35). Catalysed by pyridoxine kinase: FNB15_04080.
  Pyridoxamine phosphate => Pyridoxal phosphate. Pyridoxamine phosphate + H2O + Oxygen <=> Pyridoxal phosphate + Ammonia + Hydrogen peroxide (R00277, EC 1.4.3.5). Catalysed by pyridoxamine 5'-phosphate oxidase: pdxH.
  Pyridoxamine <=> Pyridoxal. Pyridoxamine + H2O + Oxygen <=> Pyridoxal + Ammonia + Hydrogen peroxide (R01710, EC 1.4.3.5). Catalysed by pyridoxamine 5'-phosphate oxidase: pdxH.
  Pyridoxamine => Pyridoxamine phosphate. ATP + Pyridoxamine <=> ADP + Pyridoxamine phosphate (R02493, EC 2.7.1.35). Catalysed by pyridoxine kinase: FNB15_04080.
